Vesicle trafficking > Golgi-ER retrograde trafficking > Coat protein I (COPI) coatomer machinery > coat protein complex > cargo adaptor F-subcomplex > subunit beta
Populus trichocarpa, MapMan bin assignment (PLAZA 5.0)

Identifier: 22.2.1.1.4.1
Parent bin: Vesicle trafficking > Golgi-ER retrograde trafficking > Coat protein I (COPI) coatomer machinery > coat protein complex > cargo adaptor F-subcomplex

Genes assigned to this bin (2):
- LOC18100737 (coatomer subunit beta-2)
- LOC7476239 (coatomer subunit beta-1)
